# Lysine biosynthesis - Aminipila terrae
KEGG pathway amic00300
Organism: Aminipila terrae (Prokaryotes > Bacteria > Clostridia > Aminipila)
Projected from a reference pathway through KEGG orthologs, so not all of it need apply to this organism.
Class: Metabolism > Amino acid metabolism

[Lysine biosynthesis, succinyl-DAP pathway, aspartate => lysine (module M00016, partly present)]
(1) L-Aspartate => 4-Phospho-L-aspartate. ATP + L-Aspartate <=> ADP + 4-Phospho-L-aspartate (R00480, EC 2.7.2.4). Catalysed by aspartate kinase: Ami3637_09215.
(2) 4-Phospho-L-aspartate => L-Aspartate 4-semialdehyde. Reaction R02291. No gene is listed for this step.
(3) L-Aspartate 4-semialdehyde => (2S,4S)-4-Hydroxy-2,3,4,5-tetrahydrodipicolinate. L-Aspartate 4-semialdehyde + Pyruvate <=> (2S,4S)-4-Hydroxy-2,3,4,5-tetrahydrodipicolinate + H2O (R10147, EC 4.3.3.7). Catalysed by 4-hydroxy-tetrahydrodipicolinate synthase: Ami3637_16780.
(4) (2S,4S)-4-Hydroxy-2,3,4,5-tetrahydrodipicolinate => 2,3,4,5-Tetrahydrodipicolinate. 2,3,4,5-Tetrahydrodipicolinate + NAD+ + H2O <=> (2S,4S)-4-Hydroxy-2,3,4,5-tetrahydrodipicolinate + NADH + H+ (R04198, EC 1.17.1.8). Catalysed by 4-hydroxy-tetrahydrodipicolinate reductase: Ami3637_05145. Alternatively: 2,3,4,5-Tetrahydrodipicolinate + NADP+ + H2O <=> (2S,4S)-4-Hydroxy-2,3,4,5-tetrahydrodipicolinate + NADPH + H+ (R04199, EC 1.17.1.8). Catalysed by 4-hydroxy-tetrahydrodipicolinate reductase: Ami3637_05145.
(5) 2,3,4,5-Tetrahydrodipicolinate => N-Succinyl-2-L-amino-6-oxoheptanedioate. Reaction R04365. No gene is listed for this step.
(6) N-Succinyl-2-L-amino-6-oxoheptanedioate <=> N-Succinyl-LL-2,6-diaminoheptanedioate. Reaction R04475. No gene is listed for this step.
(7) N-Succinyl-LL-2,6-diaminoheptanedioate => LL-2,6-Diaminoheptanedioate. N-Succinyl-LL-2,6-diaminoheptanedioate + H2O <=> Succinate + LL-2,6-Diaminoheptanedioate (R02734, EC 3.5.1.18). Catalysed by succinyl-diaminopimelate desuccinylase: Ami3637_04765, Ami3637_07225, Ami3637_09800.
(8) LL-2,6-Diaminoheptanedioate <=> meso-2,6-Diaminoheptanedioate (R02735, EC 5.1.1.7). Catalysed by diaminopimelate epimerase: Ami3637_03065.
(9) meso-2,6-Diaminoheptanedioate => L-Lysine. meso-2,6-Diaminoheptanedioate <=> L-Lysine + CO2 (R00451, EC 4.1.1.20). Catalysed by diaminopimelate decarboxylase: lysA (Ami3637_03075), lysA (Ami3637_08350).

[Further reactions]
L-Lysine <=> (2R,3R)-3-Methylornithine (R10010, EC 5.4.99.58). Catalysed by methylornithine synthase: pylB (Ami3637_11535).
(2R,3R)-3-Methylornithine + L-Lysine => (2R,3R)-3-Methylornithinyl-N6-lysine. L-Lysine + (2R,3R)-3-Methylornithine + ATP <=> (2R,3R)-3-Methylornithinyl-N6-lysine + Products of ATP breakdown (R10011, EC 6.3.2.59). Catalysed by 3-methylornithine--L-lysine ligase: pylC (Ami3637_11540).
(2R,3R)-3-Methylornithinyl-N6-lysine => (2R,3R)-3-Methylglutamyl-5-semialdehyde-N6-lysine. (2R,3R)-3-Methylornithinyl-N6-lysine + NAD+ + H2O <=> (2R,3R)-3-Methylglutamyl-5-semialdehyde-N6-lysine + Ammonia + NADH + H+ (R10012, EC 1.4.1.-). Catalysed by 3-methylornithyl-N6-L-lysine dehydrogenase: pylD (Ami3637_11550).
UDP-N-acetylmuramoyl-L-alanyl-gamma-D-glutamyl-meso-2,6-diaminopimelate => UDP-N-acetylmuramoyl-L-alanyl-D-glutamyl-6-carboxy-L-lysyl-D-alanyl-D-alanine. ATP + UDP-N-acetylmuramoyl-L-alanyl-gamma-D-glutamyl-meso-2,6-diaminopimelate + D-Alanyl-D-alanine <=> ADP + Orthophosphate + UDP-N-acetylmuramoyl-L-alanyl-D-glutamyl-6-carboxy-L-lysyl-D-alanyl-D-alanine (R04617, EC 6.3.2.10). Catalysed by UDP-N-acetylmuramoyl-tripeptide--D-alanyl-D-alanine ligase: murF (Ami3637_12105).
L-Homoserine <=> L-Aspartate 4-semialdehyde. L-Homoserine + NAD+ <=> L-Aspartate 4-semialdehyde + NADH + H+ (R01773, EC 1.1.1.3). Catalysed by homoserine dehydrogenase: Ami3637_01155, Ami3637_12670.
L-Homoserine <=> L-Aspartate 4-semialdehyde. L-Homoserine + NADP+ <=> L-Aspartate 4-semialdehyde + NADPH + H+ (R01775, EC 1.1.1.3). Catalysed by homoserine dehydrogenase: Ami3637_01155, Ami3637_12670.
